MapMan bin: RNA processing > organelle machinery > RNA modification > C-to-U RNA editing > PPR-type RNA editing factor activities > RNA editing factor (COD1)
Species: Spirodela polyrhiza
Database: MapMan bin assignment (PLAZA 5.0)
Identifier: 16.11.3.3.4.63
Parent bin: RNA processing > organelle machinery > RNA modification > C-to-U RNA editing > PPR-type RNA editing factor activities

Genes assigned to this bin (1):
- Spipo28G0018900
